L-phenylalanine biosynthesis in Sulfuricella denitrificans skB26

Class: Amino-acid biosynthesis. Proteins placed by automatic annotation (unreviewed entries).

Sub-pathway: phenylpyruvate from prephenate
Step 1 of 1: prephenate dehydratase (EC 4.2.1.51); chorismate mutase (EC 5.4.99.5). Genes: pheA (SCD_n01028, S6B2G8)
  prephenate + H(+) = 3-phenylpyruvate + CO2 + H2O [RHEA:21648]
  chorismate = prephenate [RHEA:13897]
